A KEGG organism pathway
Organism: Caballeronia insecticola (Prokaryotes > Bacteria > Betaproteobacteria > Caballeronia)
Genes are placed on KEGG's reference pathway by orthology. The organism may not use every step.

## Reaction sequence 1 (genes listed for only part of it)
(1) Glycine => L-Serine. 5,10-Methylenetetrahydrofolate + Glycine + H2O <=> Tetrahydrofolate + L-Serine (R00945, EC 2.1.2.1). Catalysed by glycine hydroxymethyltransferase: BRPE64_ACDS22900, BRPE64_BCDS13820.
(2) L-Serine => Hydroxypyruvate. L-Serine + Glyoxylate <=> Hydroxypyruvate + Glycine (R00588, EC 2.6.1.45). Catalysed by alanine-glyoxylate transaminase / serine-glyoxylate transaminase / serine-pyruvate transaminase: BRPE64_DCDS04010.
(3) Hydroxypyruvate => D-Glycerate. D-Glycerate + NAD+ <=> Hydroxypyruvate + NADH + H+ (R01388, EC 1.1.1.29). Catalysed by glycerate dehydrogenase: BRPE64_CCDS04510.
(4) D-Glycerate => 2-Phospho-D-glycerate. Reaction R08572. No gene is listed for this step.
(5) 2-Phospho-D-glycerate <=> Phosphoenolpyruvate. 2-Phospho-D-glycerate <=> Phosphoenolpyruvate + H2O (R00658, EC 4.2.1.11). Catalysed by enolase 1/2/3: eno (BRPE64_ACDS18170).
(6) Phosphoenolpyruvate => Oxaloacetate. Orthophosphate + Oxaloacetate <=> H2O + Phosphoenolpyruvate + CO2 (R00345, EC 4.1.1.31). Catalysed by phosphoenolpyruvate carboxylase: ppc (BRPE64_ACDS06830).
(7) Oxaloacetate => (S)-Malate. (S)-Malate + NAD+ <=> Oxaloacetate + NADH + H+ (R00342, EC 1.1.1.37). Catalysed by malate dehydrogenase: mdh (BRPE64_BCDS12990).
(8) (S)-Malate => L-Malyl-CoA. Reaction R01256. No gene is listed for this step.
(9) L-Malyl-CoA => Glyoxylate. Reaction R00473. No gene is listed for this step.
(10) Glyoxylate => Glycine. Reaction R00588 (BRPE64_DCDS04010), as in step 2 of reaction sequence 1.

## Reaction sequence 2 (genes listed for only part of it)
(1) Formaldehyde => Glycerone. Reaction R01440. No gene is listed for this step.
(2) Glycerone => Glycerone phosphate. Reaction R01011. No gene is listed for this step.
(3) Glycerone phosphate <=> D-Fructose 1,6-bisphosphate. D-Fructose 1,6-bisphosphate <=> Glycerone phosphate + D-Glyceraldehyde 3-phosphate (R01068, EC 4.1.2.13). Catalysed by fructose-bisphosphate aldolase, class I: BRPE64_DCDS10610; fructose-bisphosphate aldolase, class II: BRPE64_ACDS04930, BRPE64_BCDS01460.
(4) D-Fructose 1,6-bisphosphate => D-Fructose 6-phosphate. D-Fructose 1,6-bisphosphate + H2O <=> D-Fructose 6-phosphate + Orthophosphate (R00762, EC 3.1.3.11). Catalysed by fructose-1,6-bisphosphatase I / sedoheptulose-1,7-bisphosphatase: BRPE64_BCDS01430; fructose-1,6-bisphosphatase I: BRPE64_ACDS07650.

## Further reactions
- CO2 => Formylmethanofuran. Formylmethanofuran + 2 Oxidized ferredoxin + H2O <=> Methanofuran + 2 Reduced ferredoxin + CO2 + 2 H+ (R03015, EC 1.2.7.12). Catalysed by formylmethanofuran dehydrogenase subunit A: BRPE64_BCDS01300; formylmethanofuran dehydrogenase subunit B: BRPE64_BCDS01310; formylmethanofuran dehydrogenase subunit C: BRPE64_BCDS01280.
- (2R)-3-Sulfolactate => 3-Sulfopyruvate. (2R)-3-Sulfolactate + NAD+ <=> 3-Sulfopyruvate + NADH + H+ (R07136, EC 1.1.1.37). Catalysed by malate dehydrogenase: mdh.
- Methanol => Formaldehyde. Methanol + 2 Ferricytochrome cL <=> Formaldehyde + 2 Ferrocytochrome cL + 2 H+ (R01146, EC 1.1.2.10). Catalysed by lanthanide-dependent methanol dehydrogenase: BRPE64_BCDS01640.
- L-Serine => 5,10-Methylenetetrahydromethanopterin. L-Serine + 5,6,7,8-Tetrahydromethanopterin <=> 5,10-Methylenetetrahydromethanopterin + Glycine + H2O (R09099, EC 2.1.2.1). Catalysed by glycine hydroxymethyltransferase: BRPE64_ACDS22900, BRPE64_BCDS13820.
- Formate => CO2. Formate + NAD+ <=> H+ + CO2 + NADH (R00519, EC 1.17.1.9). Catalysed by formate dehydrogenase major subunit: BRPE64_ACDS20860, BRPE64_BCDS11250, BRPE64_BCDS11260; formate dehydrogenase iron-sulfur subunit: BRPE64_ACDS20850, BRPE64_BCDS11240; formate dehydrogenase subunit delta: BRPE64_ACDS20870; formate dehydrogenase subunit gamma: BRPE64_ACDS20840, fdoI (BRPE64_BCDS11230).
- Formylmethanofuran => Formate. Formylmethanofuran + H2O <=> Formate + Methanofuran (R08060, EC 1.2.7.12). Catalysed by formylmethanofuran dehydrogenase subunit A: BRPE64_BCDS01300; formylmethanofuran dehydrogenase subunit B: BRPE64_BCDS01310; formylmethanofuran dehydrogenase subunit C: BRPE64_BCDS01280.
- Methylamine => Formaldehyde. Methylamine + H2O + 2 Amicyanin <=> Formaldehyde + Ammonia + 2 Reduced amicyanin + 2 H+ (R00606, EC 1.4.9.1). Catalysed by methylamine dehydrogenase light chain: BRPE64_BCDS07560; methylamine dehydrogenase heavy chain: BRPE64_BCDS07590.
- Formaldehyde => Formate. Formaldehyde + NAD+ + H2O <=> Formate + NADH + H+ (R00604, EC 1.2.1.46). Catalysed by glutathione-independent formaldehyde dehydrogenase: BRPE64_BCDS13860.
- S-(Hydroxymethyl)glutathione => S-Formylglutathione. S-(Hydroxymethyl)glutathione + NAD+ <=> S-Formylglutathione + NADH + H+ (R06983, EC 1.1.1.284). Catalysed by S-(hydroxymethyl)glutathione dehydrogenase / alcohol dehydrogenase: BRPE64_ACDS05220, BRPE64_BCDS10920, BRPE64_CCDS06760.
- S-Formylglutathione => Formate. S-Formylglutathione + H2O <=> Formate + Glutathione (R00527, EC 3.1.2.12). Catalysed by S-formylglutathione hydrolase: BRPE64_ACDS05230.

## Other genes on the map
- BRPE64_CCDS02310: putative uncharacterized protein [K16256]
- BRPE64_CCDS02300: putative MxaC-like protein [K16257]
- BRPE64_CCDS02290: putative MxaK-like protein [K16258]
- BRPE64_CCDS02280: putative MxaL-like protein [K16259]

## Compounds on the reference map, across all species
CO2; Pyruvate; Acetyl-CoA; Acetate; Oxaloacetate; Glycine; Glyoxylate; Formate; L-Serine; Formaldehyde; Phosphoenolpyruvate; L-Tyrosine; D-Fructose 6-phosphate; Tetrahydrofolate; Glycerone phosphate; D-Glyceraldehyde 3-phosphate; Methanol; 5,10-Methylenetetrahydrofolate; (S)-Malate; Hydroxypyruvate; Glycerone; 3-Phospho-D-glycerate; D-Ribulose 5-phosphate; Methylamine; Acetyl phosphate; D-Xylulose 5-phosphate; CO; D-Glycerate; 2-Oxoadipate; D-Fructose 1,6-bisphosphate; Tyramine; Dimethylamine; Trimethylamine; Sulfoacetaldehyde; 2-Phospho-D-glycerate; Methanofuran; Coenzyme F420; Formylmethanofuran; O-Phospho-L-serine; S-Formylglutathione; N-Methyl-L-glutamate; Reduced coenzyme F420; Trimethylamine N-oxide; 5,6,7,8-Tetrahydromethanopterin; 5-Formyl-5,6,7,8-tetrahydromethanopterin; Methane; 3-Phosphonooxypyruvate; Coenzyme M; 2-(Methylthio)ethanesulfonate; 5,10-Methenyltetrahydromethanopterin; L-Malyl-CoA; 5,10-Methylenetetrahydromethanopterin; 5-Methyl-5,6,7,8-tetrahydromethanopterin; Coenzyme B; 5-Amino-6-(1-D-ribitylamino)uracil; Coenzyme M 7-mercaptoheptanoylthreonine-phosphate heterodisulfide; 3-Sulfopyruvate; D-arabino-Hex-3-ulose 6-phosphate; (2R)-O-Phospho-3-sulfolactate; (2R)-3-Sulfolactate; S-(Hydroxymethyl)glutathione; (R)-(Homo)2-citrate; 2-Oxopimelate; 2-Oxosuberate; 7-Oxoheptanoic acid; 7-Mercaptoheptanoic acid; 7-Mercaptoheptanoylthreonine; (-)-threo-Iso(homo)2-citrate; (R)-(Homo)3-citrate; (-)-threo-Iso(homo)3-citrate; 5-Methyl-H4SPT; Tetrahydrosarcinapterin; Coenzyme F420-3; Coenzyme F420-1; Coenzyme F420-0; 7,8-Didemethyl-8-hydroxy-5-deazariboflavin; (2S)-Lactyl-2-diphospho-5'-guanosine; (2S)-2-Phospholactate; cis-(Homo)2-aconitate; cis-(Homo)3-aconitate; gamma-Glutamyltyramine; (5-Formylfuran-3-yl)methyl phosphate; [5-(Aminomethyl)furan-3-yl]methyl phosphate; [5-(Aminomethyl)furan-3-yl]methyl diphosphate; (4-{4-[2-(gamma-L-Glutamylamino)ethyl]phenoxymethyl}furan-2-yl)methanamine; 5-Amino-5-(4-hydroxybenzyl)-6-(D-ribitylimino)-5,6-dihydrouracil; Dehydro coenzyme F420-0; Enolpyruvoyl-2-diphospho-5'-guanosine

This pathway is Methane metabolism - Caballeronia insecticola.
KEGG pathway buo00680
Class: Metabolism > Energy metabolism

Methane is metabolized principally by methanotrophs and methanogens in the global carbon cycle. Methanotrophs consume methane as the only source of carbon, while methanogens produce methane as a metabolic byproduct. Methylotrophs, which are microorganisms that can obtain energy for growth by oxidizing one-carbon compounds, such as methanol and methane, are situated between methanotrophs and methanogens. Methanogens can obtain energy for growth by converting a limited number of substrates to methane under anaerobic conditions. Three types of methanogenic pathways are known: CO2 to methane, methanol to methane, and acetate to methane. Methanogens use 2-mercaptoethanesulfonate (CoM; coenzyme M) as the terminal methyl carrier in methanogenesis and have four enzymes for CoM biosynthesis. Coenzyme B-Coenzyme M heterodisulfide reductase (Hdr), requiring for the final reaction steps of methanogenic pathway, is divided into two types: cytoplasmic HdrABC in most methanogens and membrane-bound HdrED in Methanosarcina species. In methanotrophs and methyltrophs methane is oxidized to form formaldehyde, which is at the diverging point for further oxidation to CO2 for energy source and assimilation for biosynthesis. There are three pathways that convert formaldehyde to C2 or C3 compounds: serine pathway, ribulose monophosphate pathway, and xylulose monophosphate pathway. The first two pathways are found in prokaryotes and the third is found in yeast. As a special case of methylotrophs, various amines can be used as carbon sources in trimethylamine metabolism.

## Modules complete in this genome
- Serine biosynthesis, glycerate-3P => serine (M00020)

## Related pathways
- Glycolysis / Gluconeogenesis; Pentose phosphate pathway; Glycine, serine and threonine metabolism; Lysine biosynthesis; Glyoxylate and dicarboxylate metabolism; Other carbon fixation pathways; Riboflavin metabolism; Folate biosynthesis; Nitrogen metabolism; Sulfur metabolism
